Ubiquinone biosynthesis in Lacimicrobium alkaliphilum YelD216

Genome GCF_001466725.1 (Gammaproteobacteria); 8 of 9 orthologous groups present.

- UbiC, Chorismate lyase (COG3161; EC 4.1.3.40): AT746_RS18705 (WP_062483517.1, 188 aa)
  chorismate = 4-hydroxybenzoate + pyruvate
- UbiA, 4-hydroxybenzoate polyprenyltransferase (COG0382; EC 2.5.1.39): AT746_RS18700 (WP_062483515.1, 283 aa)
  an all-trans-polyprenyl diphosphate + 4-hydroxybenzoate = a 4-hydroxy-3-(all-trans-polyprenyl)benzoate + diphosphate
- UbiD, 3-polyprenyl-4-hydroxybenzoate decarboxylase catalytic subunit (COG0043; EC 4.1.1.98): AT746_RS00780 (WP_062475065.1, 488 aa)
  a 4-hydroxy-3-(all-trans-polyprenyl)benzoate + H(+) = a 2-(all-trans-polyprenyl)phenol + CO2
- UbiX, 3-polyprenyl-4-hydroxybenzoate decarboxylase partner subunit (COG0163; EC 2.5.1.129): AT746_RS00705 (WP_062475016.1, 206 aa)
  dimethylallyl phosphate + FMNH2 = prenylated FMNH2 + phosphate
- UbiH, 2-polyprenyl-6-methoxyphenol hydroxylase (COG0654; EC 1.14.13.240): AT746_RS07440 (WP_231731040.1, 391 aa), AT746_RS15425 (WP_062481990.1, 391 aa), AT746_RS15430 (WP_062481993.1, 403 aa)
  a 2-(all-trans-polyprenyl)phenol + NADPH + O2 + H(+) = a 3-(all-trans-polyprenyl)benzene-1,2-diol + NADP(+) + H2O
- AarF, Probable protein kinase of UbiI (COG0661): AT746_RS18230 (WP_062483359.1, 545 aa)
- UbiG, 2-polyprenyl-6-hydroxyphenol methylase (COG2227; EC 2.1.1.222): AT746_RS03475 (WP_062483918.1, 355 aa), AT746_RS09200 (WP_062479527.1, 254 aa), AT746_RS09955 (WP_062484121.1, 247 aa), AT746_RS18980 (WP_062483608.1, 211 aa)
  a 3-(all-trans-polyprenyl)benzene-1,2-diol + S-adenosyl-L-methionine = a 2-methoxy-6-(all-trans-polyprenyl)phenol + S-adenosyl-L-homocysteine + H(+)
- COQ7, Demethoxyubiquinone hydroxylase (COG2941; EC 1.14.99.60): AT746_RS00475 (WP_062474899.1, 169 aa)
  a 5-methoxy-2-methyl-3-(all-trans-polyprenyl)benzene-1,4-diol + AH2 + O2 = a 3-demethylubiquinol + A + H2O
Not found in this genome: COQ4 (COG5031)
